MapMan bin: RNA processing > pre-mRNA splicing > U2-type-intron-specific major spliceosome > U1 small nuclear ribonucleoprotein particle (snRNP) > accessory protein activities > pre-mRNA-processing protein (PRP39)
Species: Oryza alta
Database: MapMan bin assignment (PLAZA 5.0)
Identifier: 16.2.1.1.5.3
Parent bin: RNA processing > pre-mRNA splicing > U2-type-intron-specific major spliceosome > U1 small nuclear ribonucleoprotein particle (snRNP) > accessory protein activities

Genes assigned to this bin (5):
GWHGAZTO048309, GWHGAZTO022735, GWHGAZTO022734, GWHGAZTO094898, GWHGAZTO001114
